Oxidative phosphorylation in Halopseudomonas yangmingensis

Class: Energy metabolism. Proteins placed by automatic annotation (unreviewed entries).

Member: cytochrome-c oxidase (EC 7.1.1.9). Genes: SAMN05216217_12411 (A0A1I4UJG9)
  4 Fe(II)-[cytochrome c] + O2 + 8 H(+)(in) = 4 Fe(III)-[cytochrome c] + 2 H2O + 4 H(+)(out) [RHEA:11436]
Other members. Genes: SAMN05216217_1248 (A0A1I4UIX4)
